Threonine Biosynthesis (SMP0398253, PW409054)

Organism: Bacteroides sp. D20
Category: Metabolite Pathway / Metabolic
Propagated by homology from SMP0000837

Reactions among these elements:
1. NADPH + L-Aspartate-semialdehyde + Hydrogen Ion => L-Homoserine + NADP; catalysed by Homoserine dehydrogenase
2. L-Aspartate-semialdehyde + Phosphate + NADP <= L-Aspartyl-4-phosphate + NADPH + Hydrogen Ion; catalysed by Aspartate-semialdehyde dehydrogenase
3. O-Phosphohomoserine + Water => Phosphate + L-Threonine; catalysed by threonine synthase

Proteins:
Transporter; Kinase; Aspartate-semialdehyde dehydrogenase; Homoserine dehydrogenase; Threonine synthase

Genes in the diagram:
kbl, HMPREF0969_03160, HMPREF0969_01441, HMPREF0969_02191, asd, HMPREF0969_01150, ispE, HMPREF0969_02726, thrC, HMPREF0969_01926

Compounds and other labels in the diagram:
4-(cytidine 5'-diphospho)-2-C-methyl-D-erythritol; a [protein]-(L-serine/L-threonine) ; a [protein]-(L-serine/L-threonine) phosphate; Acetyl-CoA; Adenosine diphosphate; Adenosine triphosphate; Amino acid; Aminomalonic acid; Calcium; Coenzyme A; Glycine; Hydrogen Ion; L-2-Amino-3-oxobutanoic acid; L-Aspartate-semialdehyde; L-Aspartic acid; L-Aspartyl-4-phosphate; L-Glutamic acid; L-Homoserine; L-Threonine; NAD; NADH; NAD  H+; NADP; NADPH; O-Phosphohomoserine; Oxalacetic acid; Oxoglutaric acid; Phosphate; Protein; Pyridoxal 5'-phosphate; Water; Zinc (II) ion

Description:
The biosynthesis of threonine starts with oxalacetic acid interacting with an L-glutamic acid through an aspartate aminotransferase resulting in a oxoglutaric acid and an L-aspartic acid. The latter compound is then phosphorylated by an ATP driven Aspartate kinase resulting in an a release of an ADP and an L-aspartyl-4-phosphate. L-aspartyl-4-phosphate then interacts with a hydrogen ion through an NADPH driven aspartate semialdehyde dehydrogenase resulting in the release of a phosphate, an NADP and a L-aspartate-semialdehyde. The latter compound interacts with a hydrogen ion through a NADPH driven aspartate kinase / homoserine dehydrogenase resulting in the release of an NADP and a L-homoserine. L-homoserine is phosphorylated through an ATP driven homoserine kinase resulting in the release of an ADP, a hydrogen ion and a O-phosphohomoserine. O-phosphohomoserine then interacts with a water molecule and threonine synthase resulting in the release of a phosphate and an L-threonine.